Pathway: Ribosome - Carbonicoccus niuqiaonis
KEGG pathway cnu03010
Organism: Carbonicoccus niuqiaonis (Prokaryotes > Bacteria > Actinomycetota > Carbonicoccus)
The steps and any description are KEGG's general ones. This genome's genes are matched to them by orthology.
Only part of this genome's gene assignments is listed here.
Class: Genetic Information Processing > Translation

[Genes]
rplK (ACQBAU_15415): large subunit ribosomal protein L11 [K02867]
rplN (ACQBAU_15180): large subunit ribosomal protein L14 [K02874]
rplP (ACQBAU_15195): large subunit ribosomal protein L16 [K02878]
rpmB (ACQBAU_07230): large subunit ribosomal protein L28 [K02902]
rpmG (ACQBAU_15475): large subunit ribosomal protein L33 [K02913]
rpmJ (ACQBAU_15035): large subunit ribosomal protein L36 [K02919]
rpsA (ACQBAU_06550): small subunit ribosomal protein S1 [K02945]
rpsL (ACQBAU_15290): small subunit ribosomal protein S12 [K02950]
rpsS (ACQBAU_15210): small subunit ribosomal protein S19 [K02965]
rpsG (ACQBAU_15285): small subunit ribosomal protein S7 [K02992]
rpsH (ACQBAU_15160): small subunit ribosomal protein S8 [K02994]
